Lipoprotein biosynthesis (N-acyl transfer) in Polyangium fumosum

Class: Protein modification. Proteins placed by automatic annotation (unreviewed entries).

Member: apolipoprotein N-acyltransferase (EC 2.3.1.269). Genes: lnt (E8A74_38795, A0A4U1IX22), lnt (E8A74_34295, A0A4U1J0L8), lnt (E8A74_13655, A0A4U1JDD5)
  N-terminal S-1,2-diacyl-sn-glyceryl-L-cysteinyl-[lipoprotein] + a glycerophospholipid = N-acyl-S-1,2-diacyl-sn-glyceryl-L-cysteinyl-[lipoprotein] + a 2-acyl-sn-glycero-3-phospholipid + H(+) [RHEA:48228]
